Regulon: LOC107412485 targets (part 5 of 7)
Species: Ziziphus jujuba
Database: PlantRegMap
Product: AP2-like ethylene-responsive transcription factor BBM
Method: promoter scan with the factor's binding motif, no further support

Genes with the motif in their promoter, continued:
LOC107422473, LOC107422477, LOC107422478, LOC107422479, LOC107422481, LOC107422483, LOC107422484, LOC107422485, LOC107422492, LOC107422493, LOC107422494, LOC107422497, LOC107422498, LOC107422500, LOC107422502, LOC107422505, LOC107422509, LOC107422512, LOC107422513, LOC107422516, LOC107422517, LOC107422518, LOC107422519, LOC107422521, LOC107422523,
LOC107422524, LOC107422525, LOC107422532, LOC107422536, LOC107422537, LOC107422538, LOC107422539, LOC107422543, LOC107422544, LOC107422545, LOC107422549, LOC107422552, LOC107422556, LOC107422557, LOC107422558, LOC107422560, LOC107422568, LOC107422569, LOC107422571, LOC107422576, LOC107422580, LOC107422581, LOC107422584, LOC107422586, LOC107422587,
LOC107422588, LOC107422589, LOC107422590, LOC107422592, LOC107422596, LOC107422601, LOC107422605, LOC107422606, LOC107422609, LOC107422611, LOC107422612, LOC107422614, LOC107422617, LOC107422618, LOC107422619, LOC107422620, LOC107422621, LOC107422622, LOC107422623, LOC107422625, LOC107422628, LOC107422631, LOC107422632, LOC107422634, LOC107422636,
LOC107422637, LOC107422650, LOC107422651, LOC107422656, LOC107422657, LOC107422658, LOC107422660, LOC107422661, LOC107422662, LOC107422663, LOC107422665, LOC107422666, LOC107422667, LOC107422669, LOC107422671, LOC107422672, LOC107422673, LOC107422676, LOC107422677, LOC107422681, LOC107422682, LOC107422687, LOC107422688, LOC107422690, LOC107422693,
LOC107422698, LOC107422700, LOC107422703, LOC107422704, LOC107422705, LOC107422710, LOC107422712, LOC107422713, LOC107422721, LOC107422728, LOC107422734, LOC107422735, LOC107422736, LOC107422737, LOC107422738, LOC107422739, LOC107422740, LOC107422741, LOC107422745, LOC107422748, LOC107422749, LOC107422751, LOC107422757, LOC107422758, LOC107422760,
LOC107422762, LOC107422763, LOC107422766, LOC107422771, LOC107422776, LOC107422782, LOC107422784, LOC107422785, LOC107422789, LOC107422790, LOC107422791, LOC107422792, LOC107422796, LOC107422800, LOC107422801, LOC107422807, LOC107422808, LOC107422810, LOC107422813, LOC107422814, LOC107422816, LOC107422817, LOC107422819, LOC107422821, LOC107422823,
LOC107422825, LOC107422831, LOC107422832, LOC107422833, LOC107422835, LOC107422836, LOC107422837, LOC107422841, LOC107422842, LOC107422846, LOC107422851, LOC107422852, LOC107422855, LOC107422857, LOC107422859, LOC107422862, LOC107422863, LOC107422867, LOC107422868, LOC107422872, LOC107422873, LOC107422874, LOC107422875, LOC107422877, LOC107422878,
LOC107422881, LOC107422882, LOC107422884, LOC107422886, LOC107422888, LOC107422890, LOC107422891, LOC107422908, LOC107422909, LOC107422911, LOC107422912, LOC107422920, LOC107422922, LOC107422923, LOC107422924, LOC107422929, LOC107422931, LOC107422932, LOC107422934, LOC107422935, LOC107422936, LOC107422938, LOC107422939, LOC107422941, LOC107422943,
LOC107422944, LOC107422945, LOC107422946, LOC107422947, LOC107422948, LOC107422950, LOC107422953, LOC107422959, LOC107422961, LOC107422964, LOC107422965, LOC107422967, LOC107422969, LOC107422970, LOC107422973, LOC107422974, LOC107422977, LOC107422978, LOC107422979, LOC107422980, LOC107422985, LOC107422988, LOC107422989, LOC107422994, LOC107423000,
LOC107423003, LOC107423004, LOC107423006, LOC107423008, LOC107423010, LOC107423013, LOC107423014, LOC107423017, LOC107423019, LOC107423020, LOC107423022, LOC107423024, LOC107423026, LOC107423029, LOC107423030, LOC107423031, LOC107423033, LOC107423034, LOC107423035, LOC107423036, LOC107423039, LOC107423040, LOC107423041, LOC107423042, LOC107423044,
LOC107423046, LOC107423049, LOC107423050, LOC107423054, LOC107423055, LOC107423056, LOC107423061, LOC107423062, LOC107423071, LOC107423074, LOC107423075, LOC107423078, LOC107423080, LOC107423082, LOC107423084, LOC107423086, LOC107423088, LOC107423089, LOC107423091, LOC107423092, LOC107423093, LOC107423095, LOC107423097, LOC107423101, LOC107423103,
LOC107423104, LOC107423106, LOC107423109, LOC107423110, LOC107423111, LOC107423112, LOC107423117, LOC107423118, LOC107423120, LOC107423127, LOC107423129, LOC107423130, LOC107423132, LOC107423134, LOC107423138, LOC107423140, LOC107423142, LOC107423145, LOC107423147, LOC107423148, LOC107423149, LOC107423150, LOC107423151, LOC107423152, LOC107423155,
LOC107423158, LOC107423160, LOC107423167, LOC107423168, LOC107423169, LOC107423171, LOC107423172, LOC107423175, LOC107423176, LOC107423177, LOC107423179, LOC107423180, LOC107423191, LOC107423194, LOC107423197, LOC107423201, LOC107423207, LOC107423208, LOC107423211, LOC107423212, LOC107423213, LOC107423215, LOC107423216, LOC107423219, LOC107423221,
LOC107423223, LOC107423227, LOC107423228, LOC107423229, LOC107423230, LOC107423235, LOC107423238, LOC107423241, LOC107423244, LOC107423248, LOC107423251, LOC107423252, LOC107423253, LOC107423256, LOC107423257, LOC107423258, LOC107423260, LOC107423261, LOC107423263, LOC107423264, LOC107423265, LOC107423269, LOC107423270, LOC107423271, LOC107423273,
LOC107423275, LOC107423277, LOC107423278, LOC107423279, LOC107423283, LOC107423286, LOC107423287, LOC107423288, LOC107423290, LOC107423293, LOC107423295, LOC107423303, LOC107423305, LOC107423306, LOC107423309, LOC107423313, LOC107423315, LOC107423316, LOC107423317, LOC107423318, LOC107423319, LOC107423320, LOC107423322, LOC107423324, LOC107423325,
LOC107423328, LOC107423329, LOC107423330, LOC107423335, LOC107423338, LOC107423340, LOC107423344, LOC107423345, LOC107423346, LOC107423348, LOC107423350, LOC107423352, LOC107423354, LOC107423355, LOC107423356, LOC107423361, LOC107423362, LOC107423364, LOC107423372, LOC107423373, LOC107423374, LOC107423375, LOC107423376, LOC107423377, LOC107423379,
LOC107423380, LOC107423381, LOC107423385, LOC107423388, LOC107423391, LOC107423392, LOC107423394, LOC107423396, LOC107423399, LOC107423400, LOC107423401, LOC107423402, LOC107423403, LOC107423406, LOC107423408, LOC107423409, LOC107423412, LOC107423415, LOC107423418, LOC107423419, LOC107423421, LOC107423424, LOC107423429, LOC107423431, LOC107423436,
LOC107423437, LOC107423439, LOC107423445, LOC107423448, LOC107423452, LOC107423453, LOC107423454, LOC107423455, LOC107423457, LOC107423458, LOC107423459, LOC107423462, LOC107423463, LOC107423464, LOC107423465, LOC107423466, LOC107423468, LOC107423476, LOC107423478, LOC107423480, LOC107423481, LOC107423484, LOC107423485, LOC107423486, LOC107423487,
LOC107423489, LOC107423490, LOC107423491, LOC107423493, LOC107423497, LOC107423499, LOC107423500, LOC107423501, LOC107423504, LOC107423505, LOC107423507, LOC107423508, LOC107423509, LOC107423513, LOC107423514, LOC107423516, LOC107423518, LOC107423519, LOC107423526, LOC107423530, LOC107423533, LOC107423535, LOC107423537, LOC107423539, LOC107423540,
LOC107423541, LOC107423542, LOC107423551, LOC107423554, LOC107423555, LOC107423558, LOC107423559, LOC107423560, LOC107423562, LOC107423563, LOC107423564, LOC107423570, LOC107423573, LOC107423575, LOC107423576, LOC107423578, LOC107423579, LOC107423586, LOC107423590, LOC107423596, LOC107423597, LOC107423599, LOC107423600, LOC107423603, LOC107423604,
LOC107423610, LOC107423613, LOC107423616, LOC107423617, LOC107423618, LOC107423620, LOC107423621, LOC107423625, LOC107423626, LOC107423627, LOC107423628, LOC107423630, LOC107423631, LOC107423634, LOC107423636, LOC107423637, LOC107423638, LOC107423642, LOC107423643, LOC107423644, LOC107423647, LOC107423648, LOC107423649, LOC107423653, LOC107423655,
LOC107423656, LOC107423658, LOC107423661, LOC107423664, LOC107423665, LOC107423667, LOC107423669, LOC107423670, LOC107423671, LOC107423672, LOC107423673, LOC107423675, LOC107423676, LOC107423677, LOC107423678, LOC107423679, LOC107423682, LOC107423683, LOC107423684, LOC107423685, LOC107423687, LOC107423689, LOC107423692, LOC107423693, LOC107423694,
LOC107423700, LOC107423702, LOC107423703, LOC107423707, LOC107423709, LOC107423710, LOC107423713, LOC107423714, LOC107423717, LOC107423722, LOC107423725, LOC107423727, LOC107423729, LOC107423731, LOC107423733, LOC107423734, LOC107423736, LOC107423739, LOC107423743, LOC107423748, LOC107423749, LOC107423750, LOC107423751, LOC107423753, LOC107423755,
LOC107423756, LOC107423757, LOC107423761, LOC107423776, LOC107423778, LOC107423779, LOC107423780, LOC107423781, LOC107423785, LOC107423786, LOC107423788, LOC107423789, LOC107423791, LOC107423792, LOC107423793, LOC107423795, LOC107423796, LOC107423800, LOC107423807, LOC107423810, LOC107423811, LOC107423813, LOC107423815, LOC107423818, LOC107423819,
LOC107423828, LOC107423836, LOC107423838, LOC107423839, LOC107423844, LOC107423846, LOC107423847, LOC107423852, LOC107423853, LOC107423855, LOC107423860, LOC107423863, LOC107423865, LOC107423868, LOC107423870, LOC107423871, LOC107423872, LOC107423873, LOC107423874, LOC107423879, LOC107423880, LOC107423882, LOC107423883, LOC107423884, LOC107423886,
LOC107423887, LOC107423889, LOC107423890, LOC107423892, LOC107423893, LOC107423894, LOC107423895, LOC107423896, LOC107423898, LOC107423901, LOC107423902, LOC107423904, LOC107423905, LOC107423907, LOC107423908, LOC107423915, LOC107423919, LOC107423925, LOC107423928, LOC107423933, LOC107423934, LOC107423938, LOC107423939, LOC107423941, LOC107423942,
LOC107423943, LOC107423945, LOC107423946, LOC107423951, LOC107423952, LOC107423953, LOC107423954, LOC107423959, LOC107423962, LOC107423963, LOC107423966, LOC107423967, LOC107423968, LOC107423969, LOC107423970, LOC107423972, LOC107423976, LOC107423978, LOC107423979, LOC107423982, LOC107423985, LOC107423986, LOC107423990, LOC107423991, LOC107423992,
LOC107423993, LOC107423998, LOC107424002, LOC107424003, LOC107424005, LOC107424007, LOC107424008, LOC107424009, LOC107424011, LOC107424014, LOC107424017, LOC107424019, LOC107424020, LOC107424022, LOC107424023, LOC107424024, LOC107424026, LOC107424027, LOC107424028, LOC107424030, LOC107424031, LOC107424037, LOC107424038, LOC107424039, LOC107424040,
LOC107424043, LOC107424047, LOC107424054, LOC107424058, LOC107424062, LOC107424063, LOC107424066, LOC107424068, LOC107424069, LOC107424070, LOC107424071, LOC107424072, LOC107424073, LOC107424075, LOC107424079, LOC107424083, LOC107424087, LOC107424089, LOC107424091, LOC107424094, LOC107424097, LOC107424099, LOC107424103, LOC107424104, LOC107424106,
LOC107424110, LOC107424111, LOC107424114, LOC107424116, LOC107424119, LOC107424120, LOC107424123, LOC107424124, LOC107424129, LOC107424130, LOC107424133, LOC107424134, LOC107424135, LOC107424137, LOC107424138, LOC107424139, LOC107424141, LOC107424145, LOC107424154, LOC107424157, LOC107424159, LOC107424160, LOC107424162, LOC107424163, LOC107424164,
LOC107424171, LOC107424174, LOC107424175, LOC107424178, LOC107424179, LOC107424184, LOC107424191, LOC107424192, LOC107424194, LOC107424199, LOC107424200, LOC107424201, LOC107424203, LOC107424204, LOC107424206, LOC107424208, LOC107424213, LOC107424214, LOC107424218, LOC107424222, LOC107424224, LOC107424226, LOC107424229, LOC107424235, LOC107424239,
LOC107424241, LOC107424243, LOC107424245, LOC107424248, LOC107424255, LOC107424259, LOC107424262, LOC107424267, LOC107424268, LOC107424269, LOC107424274, LOC107424275, LOC107424277, LOC107424278, LOC107424280, LOC107424284, LOC107424286, LOC107424291, LOC107424294, LOC107424296, LOC107424298, LOC107424299, LOC107424304, LOC107424307, LOC107424311,
LOC107424312, LOC107424313, LOC107424318, LOC107424322, LOC107424324, LOC107424327, LOC107424330, LOC107424331, LOC107424334, LOC107424337, LOC107424341, LOC107424349, LOC107424350, LOC107424351, LOC107424353, LOC107424354, LOC107424355, LOC107424356, LOC107424357, LOC107424363, LOC107424364, LOC107424365, LOC107424367, LOC107424368, LOC107424369,
LOC107424370, LOC107424372, LOC107424373, LOC107424374, LOC107424375, LOC107424382, LOC107424384, LOC107424386, LOC107424390, LOC107424393, LOC107424395, LOC107424396, LOC107424398, LOC107424401, LOC107424402, LOC107424403, LOC107424405, LOC107424408, LOC107424409, LOC107424410, LOC107424411, LOC107424414, LOC107424415, LOC107424417, LOC107424419,
LOC107424421, LOC107424422, LOC107424426, LOC107424428, LOC107424430, LOC107424434, LOC107424438, LOC107424439, LOC107424441, LOC107424442, LOC107424447, LOC107424448, LOC107424449, LOC107424450, LOC107424453, LOC107424456, LOC107424458, LOC107424459, LOC107424460, LOC107424464, LOC107424465, LOC107424468, LOC107424469, LOC107424470, LOC107424471,
LOC107424473, LOC107424474, LOC107424475, LOC107424476, LOC107424480, LOC107424481, LOC107424483, LOC107424484, LOC107424485, LOC107424486, LOC107424487, LOC107424491, LOC107424492, LOC107424495, LOC107424502, LOC107424505, LOC107424507, LOC107424509, LOC107424511, LOC107424514, LOC107424516, LOC107424517, LOC107424519, LOC107424521, LOC107424522,
LOC107424525, LOC107424526, LOC107424527, LOC107424528, LOC107424529, LOC107424531, LOC107424534, LOC107424537, LOC107424538, LOC107424539, LOC107424540, LOC107424542, LOC107424543, LOC107424544, LOC107424549, LOC107424551, LOC107424552, LOC107424556, LOC107424557, LOC107424558, LOC107424561, LOC107424562, LOC107424565, LOC107424566, LOC107424567,
LOC107424574, LOC107424577, LOC107424578, LOC107424579, LOC107424582, LOC107424584, LOC107424585, LOC107424586, LOC107424590, LOC107424592, LOC107424595, LOC107424597, LOC107424598, LOC107424600, LOC107424601, LOC107424603, LOC107424604, LOC107424616, LOC107424617, LOC107424619, LOC107424622, LOC107424623, LOC107424630, LOC107424635, LOC107424637,
LOC107424642, LOC107424645, LOC107424647, LOC107424650, LOC107424651, LOC107424652, LOC107424656, LOC107424660, LOC107424662, LOC107424665, LOC107424676, LOC107424678, LOC107424679, LOC107424686, LOC107424688, LOC107424691, LOC107424692, LOC107424694, LOC107424695, LOC107424696, LOC107424699, LOC107424700, LOC107424701, LOC107424702, LOC107424704,
LOC107424708, LOC107424709, LOC107424710, LOC107424711, LOC107424712, LOC107424713, LOC107424714, LOC107424717, LOC107424718, LOC107424722, LOC107424725, LOC107424726, LOC107424727, LOC107424728, LOC107424729, LOC107424730, LOC107424732, LOC107424733, LOC107424735, LOC107424736, LOC107424737, LOC107424739, LOC107424740, LOC107424741, LOC107424743,
LOC107424748, LOC107424749, LOC107424750, LOC107424758, LOC107424759, LOC107424761, LOC107424762, LOC107424767, LOC107424768, LOC107424769, LOC107424770, LOC107424773, LOC107424774, LOC107424775, LOC107424776, LOC107424778, LOC107424781, LOC107424784, LOC107424787, LOC107424790, LOC107424791, LOC107424792, LOC107424797, LOC107424798, LOC107424799,
LOC107424801, LOC107424802, LOC107424809, LOC107424811, LOC107424813, LOC107424814, LOC107424815, LOC107424817, LOC107424819, LOC107424820, LOC107424827, LOC107424828, LOC107424830, LOC107424835, LOC107424836, LOC107424837, LOC107424839, LOC107424841, LOC107424842, LOC107424845, LOC107424847, LOC107424849, LOC107424850, LOC107424853, LOC107424854,
LOC107424855, LOC107424858, LOC107424859, LOC107424861, LOC107424862, LOC107424865, LOC107424866, LOC107424867, LOC107424868, LOC107424869, LOC107424870, LOC107424878, LOC107424880, LOC107424881, LOC107424882, LOC107424886, LOC107424887, LOC107424888, LOC107424889, LOC107424893, LOC107424899, LOC107424905, LOC107424907, LOC107424909, LOC107424911,
LOC107424912, LOC107424915, LOC107424916, LOC107424920, LOC107424926, LOC107424931, LOC107424932, LOC107424933, LOC107424934, LOC107424935, LOC107424936, LOC107424939, LOC107424945, LOC107424950, LOC107424952, LOC107424954, LOC107424956, LOC107424959, LOC107424960, LOC107424961, LOC107424962, LOC107424963, LOC107424965, LOC107424967, LOC107424969,
LOC107424971, LOC107424972, LOC107424973, LOC107424977, LOC107424978, LOC107424983, LOC107424985, LOC107424987, LOC107424991, LOC107424995, LOC107424999, LOC107425003, LOC107425004, LOC107425006, LOC107425008, LOC107425010, LOC107425017, LOC107425022, LOC107425025, LOC107425029, LOC107425031, LOC107425034, LOC107425036, LOC107425039, LOC107425040,
LOC107425046, LOC107425047, LOC107425048, LOC107425051, LOC107425059, LOC107425060, LOC107425063, LOC107425066, LOC107425068, LOC107425069, LOC107425070, LOC107425071, LOC107425072, LOC107425074, LOC107425078, LOC107425080, LOC107425082, LOC107425083, LOC107425084, LOC107425086, LOC107425089, LOC107425095, LOC107425096, LOC107425097, LOC107425100,
LOC107425105, LOC107425106, LOC107425107, LOC107425108, LOC107425109, LOC107425111, LOC107425115, LOC107425116, LOC107425118, LOC107425119, LOC107425123, LOC107425125, LOC107425127, LOC107425130, LOC107425136, LOC107425138, LOC107425140, LOC107425141, LOC107425142, LOC107425145, LOC107425146, LOC107425148, LOC107425150, LOC107425159, LOC107425161,
LOC107425162, LOC107425163, LOC107425165, LOC107425170, LOC107425172, LOC107425176, LOC107425179, LOC107425180, LOC107425181, LOC107425183, LOC107425187, LOC107425191, LOC107425192, LOC107425194, LOC107425196, LOC107425199, LOC107425200, LOC107425201, LOC107425204, LOC107425205, LOC107425207, LOC107425208, LOC107425210, LOC107425212, LOC107425213,
LOC107425220, LOC107425223, LOC107425225, LOC107425226, LOC107425227, LOC107425229, LOC107425230, LOC107425233, LOC107425234, LOC107425237, LOC107425240, LOC107425243, LOC107425247, LOC107425248, LOC107425249, LOC107425252, LOC107425253, LOC107425254, LOC107425255, LOC107425256, LOC107425257, LOC107425258, LOC107425261, LOC107425266, LOC107425273,
LOC107425276, LOC107425278, LOC107425281, LOC107425282, LOC107425283, LOC107425285, LOC107425286, LOC107425290, LOC107425298, LOC107425300, LOC107425301, LOC107425303, LOC107425307, LOC107425312, LOC107425315, LOC107425318, LOC107425319, LOC107425320, LOC107425324, LOC107425326, LOC107425327, LOC107425329, LOC107425330, LOC107425331, LOC107425332,
LOC107425335, LOC107425336, LOC107425337, LOC107425338, LOC107425339, LOC107425340, LOC107425343, LOC107425345, LOC107425347, LOC107425349, LOC107425352, LOC107425357, LOC107425358, LOC107425360, LOC107425362, LOC107425363, LOC107425369, LOC107425370, LOC107425371, LOC107425376, LOC107425378, LOC107425379, LOC107425381, LOC107425383, LOC107425384,
LOC107425386, LOC107425391, LOC107425392, LOC107425393, LOC107425394, LOC107425397, LOC107425400, LOC107425401, LOC107425402, LOC107425403, LOC107425406, LOC107425412, LOC107425417, LOC107425418, LOC107425421, LOC107425422, LOC107425427, LOC107425431, LOC107425434, LOC107425435, LOC107425439, LOC107425441, LOC107425442, LOC107425443, LOC107425448,
LOC107425452, LOC107425454, LOC107425455, LOC107425456, LOC107425458, LOC107425461, LOC107425470, LOC107425473, LOC107425475, LOC107425477, LOC107425482, LOC107425488, LOC107425489, LOC107425490, LOC107425491, LOC107425492, LOC107425493, LOC107425495, LOC107425500, LOC107425503, LOC107425505, LOC107425506, LOC107425511, LOC107425513, LOC107425517,
LOC107425520, LOC107425524, LOC107425527, LOC107425529, LOC107425534, LOC107425541, LOC107425544, LOC107425549, LOC107425551, LOC107425553, LOC107425557, LOC107425558, LOC107425564, LOC107425569, LOC107425571, LOC107425579, LOC107425582, LOC107425590, LOC107425592, LOC107425595, LOC107425596, LOC107425597, LOC107425598, LOC107425599, LOC107425600,
LOC107425605, LOC107425610, LOC107425613, LOC107425614, LOC107425617, LOC107425618, LOC107425619, LOC107425621, LOC107425624, LOC107425630, LOC107425631, LOC107425635, LOC107425636, LOC107425637, LOC107425638, LOC107425640, LOC107425641, LOC107425647, LOC107425651, LOC107425652, LOC107425654, LOC107425656, LOC107425659, LOC107425664, LOC107425667,
LOC107425672, LOC107425678, LOC107425683, LOC107425688, LOC107425690, LOC107425691, LOC107425692, LOC107425693, LOC107425695, LOC107425699, LOC107425706, LOC107425707, LOC107425708, LOC107425724, LOC107425730, LOC107425731, LOC107425734, LOC107425736, LOC107425737, LOC107425738, LOC107425744, LOC107425745, LOC107425748, LOC107425750, LOC107425755,
LOC107425757, LOC107425758, LOC107425764, LOC107425769, LOC107425771, LOC107425773, LOC107425785, LOC107425786, LOC107425788, LOC107425789, LOC107425792, LOC107425793, LOC107425796, LOC107425801, LOC107425802, LOC107425806, LOC107425808, LOC107425809, LOC107425816, LOC107425817, LOC107425822, LOC107425826, LOC107425827, LOC107425834, LOC107425838,
LOC107425840, LOC107425846, LOC107425848, LOC107425851, LOC107425852, LOC107425854, LOC107425856, LOC107425857, LOC107425868, LOC107425871, LOC107425872, LOC107425877, LOC107425879, LOC107425880, LOC107425881, LOC107425882, LOC107425884, LOC107425888, LOC107425892, LOC107425893, LOC107425895, LOC107425896, LOC107425898, LOC107425899, LOC107425900,
LOC107425902, LOC107425904, LOC107425907, LOC107425909, LOC107425910, LOC107425911, LOC107425913, LOC107425915, LOC107425916, LOC107425919, LOC107425921, LOC107425922, LOC107425923, LOC107425927, LOC107425931, LOC107425934, LOC107425935, LOC107425938, LOC107425939, LOC107425940, LOC107425942, LOC107425945, LOC107425946, LOC107425949, LOC107425951,
LOC107425957, LOC107425960, LOC107425961, LOC107425962, LOC107425970, LOC107425972, LOC107425975, LOC107425976, LOC107425977, LOC107425978, LOC107425979, LOC107425981, LOC107425982, LOC107425983, LOC107425985, LOC107425987, LOC107425989, LOC107425991, LOC107425993, LOC107425994, LOC107425995, LOC107425996, LOC107425997, LOC107426001, LOC107426002,
LOC107426003, LOC107426004, LOC107426007, LOC107426009, LOC107426016, LOC107426018, LOC107426021, LOC107426025, LOC107426026, LOC107426027, LOC107426029, LOC107426031, LOC107426032, LOC107426033, LOC107426034, LOC107426038, LOC107426039, LOC107426040, LOC107426041, LOC107426042, LOC107426044, LOC107426046, LOC107426047, LOC107426049, LOC107426054,
LOC107426055, LOC107426057, LOC107426058, LOC107426059, LOC107426060, LOC107426061, LOC107426062, LOC107426067, LOC107426068, LOC107426070, LOC107426071, LOC107426072, LOC107426073, LOC107426077, LOC107426079, LOC107426081, LOC107426082, LOC107426084, LOC107426093, LOC107426094, LOC107426100, LOC107426102, LOC107426105, LOC107426106, LOC107426108,
LOC107426109, LOC107426112, LOC107426117, LOC107426118, LOC107426120, LOC107426121, LOC107426122, LOC107426124, LOC107426132, LOC107426137, LOC107426139, LOC107426140, LOC107426141, LOC107426153, LOC107426154, LOC107426156, LOC107426160, LOC107426163, LOC107426168, LOC107426169, LOC107426170, LOC107426175, LOC107426178, LOC107426179, LOC107426180,
LOC107426182, LOC107426183, LOC107426184, LOC107426186, LOC107426187, LOC107426189, LOC107426192, LOC107426194, LOC107426195, LOC107426196, LOC107426198, LOC107426199, LOC107426200, LOC107426202, LOC107426203, LOC107426206, LOC107426208, LOC107426209, LOC107426211, LOC107426212, LOC107426218, LOC107426220, LOC107426223, LOC107426224, LOC107426225,
LOC107426228, LOC107426230, LOC107426233, LOC107426234, LOC107426240, LOC107426242, LOC107426243, LOC107426245, LOC107426246, LOC107426252, LOC107426253, LOC107426256, LOC107426262, LOC107426264, LOC107426265, LOC107426267, LOC107426270, LOC107426271, LOC107426272, LOC107426273, LOC107426274, LOC107426275, LOC107426276, LOC107426282, LOC107426284,
LOC107426289, LOC107426293, LOC107426294, LOC107426295, LOC107426296, LOC107426298, LOC107426299, LOC107426303, LOC107426306, LOC107426309, LOC107426310, LOC107426312, LOC107426313, LOC107426314, LOC107426319, LOC107426322, LOC107426330, LOC107426331, LOC107426338, LOC107426344, LOC107426346, LOC107426348, LOC107426349, LOC107426351, LOC107426362,
LOC107426363, LOC107426365, LOC107426366, LOC107426369, LOC107426371, LOC107426372, LOC107426373, LOC107426375, LOC107426376, LOC107426378, LOC107426379, LOC107426380, LOC107426381, LOC107426382, LOC107426385, LOC107426390, LOC107426391, LOC107426394, LOC107426396, LOC107426398, LOC107426403, LOC107426405, LOC107426406, LOC107426407, LOC107426414,
LOC107426415, LOC107426417, LOC107426420, LOC107426423, LOC107426430, LOC107426432, LOC107426434, LOC107426438, LOC107426440, LOC107426441, LOC107426444, LOC107426445, LOC107426446, LOC107426448, LOC107426451, LOC107426453, LOC107426455, LOC107426456, LOC107426457, LOC107426458, LOC107426461, LOC107426463, LOC107426464, LOC107426465, LOC107426466,
LOC107426467, LOC107426468, LOC107426469, LOC107426471, LOC107426472, LOC107426473, LOC107426475, LOC107426478, LOC107426479, LOC107426480, LOC107426481, LOC107426483, LOC107426484, LOC107426485, LOC107426486, LOC107426487, LOC107426488, LOC107426489, LOC107426490, LOC107426500, LOC107426501, LOC107426507, LOC107426511, LOC107426513, LOC107426514,
LOC107426520, LOC107426524, LOC107426526, LOC107426530, LOC107426532, LOC107426534, LOC107426536, LOC107426537, LOC107426539, LOC107426540, LOC107426541, LOC107426543, LOC107426544, LOC107426546, LOC107426547, LOC107426554, LOC107426556, LOC107426564, LOC107426566, LOC107426568, LOC107426569, LOC107426570, LOC107426577, LOC107426578, LOC107426579,
LOC107426582, LOC107426584, LOC107426585, LOC107426586, LOC107426589, LOC107426590, LOC107426593, LOC107426595, LOC107426596, LOC107426600, LOC107426601, LOC107426604, LOC107426608, LOC107426609, LOC107426614, LOC107426615, LOC107426616, LOC107426617, LOC107426618, LOC107426621, LOC107426622, LOC107426629, LOC107426631, LOC107426632, LOC107426633,
LOC107426634, LOC107426635, LOC107426637, LOC107426641, LOC107426643, LOC107426645, LOC107426647, LOC107426650, LOC107426653, LOC107426654, LOC107426662, LOC107426663, LOC107426664, LOC107426666, LOC107426668, LOC107426669, LOC107426673, LOC107426675, LOC107426680, LOC107426681, LOC107426682, LOC107426683, LOC107426693, LOC107426694, LOC107426695,
LOC107426703, LOC107426704, LOC107426705, LOC107426708, LOC107426711, LOC107426715, LOC107426716, LOC107426717, LOC107426720, LOC107426723, LOC107426727, LOC107426732, LOC107426733, LOC107426735, LOC107426737, LOC107426742, LOC107426747, LOC107426748, LOC107426751, LOC107426752, LOC107426753, LOC107426757, LOC107426759, LOC107426760, LOC107426761,
LOC107426762, LOC107426763, LOC107426767, LOC107426771, LOC107426774, LOC107426777, LOC107426779, LOC107426780, LOC107426781, LOC107426782, LOC107426786, LOC107426787, LOC107426788, LOC107426790, LOC107426791, LOC107426792, LOC107426794, LOC107426797, LOC107426798, LOC107426800, LOC107426801, LOC107426802, LOC107426803, LOC107426806, LOC107426807,
LOC107426808, LOC107426813, LOC107426814, LOC107426815, LOC107426817, LOC107426819, LOC107426822, LOC107426825, LOC107426830, LOC107426833, LOC107426835, LOC107426837, LOC107426838, LOC107426839, LOC107426844, LOC107426848, LOC107426852, LOC107426853, LOC107426855, LOC107426858, LOC107426859, LOC107426861, LOC107426863, LOC107426865, LOC107426867,
LOC107426873, LOC107426880, LOC107426884, LOC107426885, LOC107426887, LOC107426890, LOC107426891, LOC107426892, LOC107426897, LOC107426898, LOC107426902, LOC107426907, LOC107426908, LOC107426912, LOC107426913, LOC107426915, LOC107426916, LOC107426920, LOC107426921, LOC107426922, LOC107426923, LOC107426924, LOC107426925, LOC107426929, LOC107426931,
LOC107426932, LOC107426938, LOC107426939, LOC107426942, LOC107426946, LOC107426947, LOC107426951, LOC107426957, LOC107426959, LOC107426963, LOC107426964, LOC107426965, LOC107426968, LOC107426969, LOC107426970, LOC107426972, LOC107426977, LOC107426979, LOC107426980, LOC107426981, LOC107426983, LOC107426984, LOC107426985, LOC107426988, LOC107426990,
LOC107426992, LOC107426993, LOC107427000, LOC107427001, LOC107427006, LOC107427008, LOC107427009, LOC107427010, LOC107427013, LOC107427015, LOC107427016, LOC107427017, LOC107427018, LOC107427023, LOC107427034, LOC107427036, LOC107427041, LOC107427043, LOC107427045, LOC107427047, LOC107427049, LOC107427050, LOC107427051, LOC107427055, LOC107427058
